One subsystem of EMBL GEMs Nocardia seriolae EM150506, a genome-scale metabolic model of Nocardia seriolae EM150506: 17 reactions and 13 genes.
The model file names no subsystems; reactions are grouped by the subsystem or pathway that their identifiers have in BiGG, VMH, KEGG or MetaCyc, so a group may be only a fragment of its pathway.

reaction | equation | compartment | EC | gene rule | PMID
Glycolaldehyde dehydrogenase | Glycolaldehyde + H2O + NAD+ -> Glycolate + 2 H+ + NADH | cytosol | 1.2.1.21 | WP_033085912.1 or ABD336_RS35960 or WP_081986285.1 | -
2-amino-4-hydroxy-6-hydroxymethyldihydropteridine diphosphokinase | ATP + 2 Amino 4 hydroxy 6 hydroxymethyl 7 8 dihydropteridine -> AMP + H+ + 2 Amino 4 hydroxy 6 hydroxymethyl 7 8 dihydropteridine diphosphate | cytosol | - | folK | -
Dihydropteroate synthase | 4-Aminobenzoate + 2 Amino 4 hydroxy 6 hydroxymethyl 7 8 dihydropteridine diphosphate -> Dihydropteroate + Diphosphate | cytosol | 2.5.1.15 | folP or folP | -
Dihydrofolate reductase | 7,8-Dihydrofolate + NADP+ <-> NADPH + Folate | cytosol | - | - | -
Folate reductase | NADPH + Folate -> 7,8-Dihydrofolate + NADP+ | cytosol | 1.5.1.3 | ABD336_RS07185 | -
Aminomethyltransferase | 5-Formyltetrahydrofolate + H+ -> H2O + 5,10-Methenyltetrahydrofolate | cytosol | 2.1.2.10 | gcvT | -
Methenyltetrahydrofolate cyclohydrolase | H2O + 5,10-Methenyltetrahydrofolate <-> 10-Formyltetrahydrofolate + H+ | cytosol | 3.5.4.9 | ABD336_RS26220 or ABD336_RS26210 | -
Formyltetrahydrofolate deformylase | 10-Formyltetrahydrofolate + H2O -> Formate + H+ + 5,6,7,8-Tetrahydrofolate | cytosol | 3.5.1.10 | purU | -
Formate-tetrahydrofolate ligase | ATP + Formate + 5,6,7,8-Tetrahydrofolate -> 10-Formyltetrahydrofolate + ADP + Phosphate | cytosol | 6.3.4.3 | ABD336_RS26210 | -
Glycine Cleavage System | Glycine + NAD+ + 5,6,7,8-Tetrahydrofolate -> CO2 + 5,10-Methylenetetrahydrofolate + NADH + Ammonium | cytosol | 2.1.2.10 | gcvH | -
Methylenetetrahydrofolate dehydrogenase (NADP) | 5,10-Methylenetetrahydrofolate + NADP+ <-> 5,10-Methenyltetrahydrofolate + NADPH | cytosol | 1.5.1.5 | ABD336_RS26210 | -
Tetrahydrofolate aminomethyltransferase | H2O + 5,10-Methenyltetrahydrofolate -> 5-Formyltetrahydrofolate + H+ | cytosol | 2.1.2.10 | - | -
5 formethyltetrahydrofolate cyclo ligase | 5-Formyltetrahydrofolate + ATP -> ADP + 5,10-Methenyltetrahydrofolate + Phosphate | cytosol | 6.3.3.2 | ABD336_RS06880 | -
Methylenetetrahydrofolate dehydrogenase  NAD | 5,10-Methylenetetrahydrofolate + NAD+ -> 5,10-Methenyltetrahydrofolate + NADH | cytosol | 1.5.1.15 | ABD336_RS26210 | -
5,10-methylenetetrahydrofolate reductase (NADH) | 2 H+ + 5,10-Methylenetetrahydrofolate + NADH -> 5-Methyltetrahydrofolate + NAD+ | cytosol | 1.5.1.20 | ABD336_RS23830 | -
5,10-methylenetetrahydrofolate reductase (NADH) | H+ + 5,10-Methylenetetrahydrofolate + NADH -> 5-Methyltetrahydrofolate + NAD+ | cytosol | 1.5.1.20 | ABD336_RS23830 | -
5 10 methylenetetrahydrofolatereductase  NADPH | 2 H+ + 5,10-Methylenetetrahydrofolate + NADPH -> 5-Methyltetrahydrofolate + NADP+ | cytosol | 1.5.1.20 | ABD336_RS23830 | -

Genes: folP, ABD336_RS07185, gcvT, ABD336_RS06880, purU, ABD336_RS26210, WP_033085912.1, ABD336_RS35960, WP_081986285.1, gcvH, folK, ABD336_RS26220, ABD336_RS23830

Subsystem: Folate Metabolism